[NiFe] hydrogenase maturation in Lysinibacillus sphaericus

Class: Protein modification. Proteins placed by automatic annotation (unreviewed entries).

Member. Genes: LS41612_15210 (A0A2S0K2B4)
  C-terminal L-cysteinyl-[HypE protein] + carbamoyl phosphate + ATP + H2O = C-terminal S-carboxamide-L-cysteinyl-[HypE protein] + AMP + phosphate + diphosphate + H(+) [RHEA:55636]
